UDP-alpha-D-glucuronate biosynthesis in Paragemmobacter aquarius

Class: Nucleotide-sugar biosynthesis. Proteins placed by automatic annotation (unreviewed entries).

Sub-pathway: UDP-alpha-D-glucuronate from UDP-alpha-D-glucose
Step 1 of 1: UDP-glucose 6-dehydrogenase (EC 1.1.1.22). Genes: HYN69_03415 (A0A2S0UIL5)
  UDP-alpha-D-glucose + 2 NAD(+) + H2O = UDP-alpha-D-glucuronate + 2 NADH + 3 H(+) [RHEA:23596]
